Phaseic acid biosynthesis

Organism: Manihot esculenta
Source: Plant Reactome R-MES-1119609; GO: phaseic acid biosynthetic process (GO:0010379)

Inferred computationally, by protein orthology, from the curated rice pathway; names of forms and residue numbers follow that pathway's proteins.

Parent pathway: Secondary metabolism

Steps:

(1) (+)-abscisic acid 8'-hydroxylase
Inputs: ABA + NADPH + H+ + O2
Outputs: 8'-hydroxyabscisate + NADP+ + H2O
Compartment: cytosol
Catalysed by: Homologues of cytochrome P450 (LOC_OS02G47470.1), (+)-abscisic acid 8'-hydroxylase activity (EC 1.14.14.137)
Where:
  ABA = (+)-abscisate
  Homologues of cytochrome P450 (LOC_OS02G47470.1) = any of LOC110619719, LOC122724855, LOC110624210

Members (3): LOC110619719, LOC110624210, LOC122724855